# RNA biosynthesis > RNA polymerase II-dependent transcription > transcription co-activation > MEDIATOR complex > head module

Organism: Solanum tuberosum
Source: MapMan bin assignment (Mercator4 v7, UniTato)

RNA biosynthesis > RNA polymerase II-dependent transcription > transcription co-activation > MEDIATOR complex > head module > component *(MED6) (2):
- Soltu.DM.03G035940
- Soltu.DM.12G009980

RNA biosynthesis > RNA polymerase II-dependent transcription > transcription co-activation > MEDIATOR complex > head module > component *(MED8) (1):
Soltu.DM.03G037760

RNA biosynthesis > RNA polymerase II-dependent transcription > transcription co-activation > MEDIATOR complex > head module > component *(MED11) (1):
Sotub04g011800

RNA biosynthesis > RNA polymerase II-dependent transcription > transcription co-activation > MEDIATOR complex > head module > component *(MED17) (1):
- Soltu.DM.12G024450

RNA biosynthesis > RNA polymerase II-dependent transcription > transcription co-activation > MEDIATOR complex > head module > component *(MED18) (2):
- Soltu.DM.03G006550
- Soltu.DM.06G002160

RNA biosynthesis > RNA polymerase II-dependent transcription > transcription co-activation > MEDIATOR complex > head module > component *(MED19) (3):
Soltu.DM.06G033170 Soltu.DM.06G002490 Soltu.DM.09G014750

RNA biosynthesis > RNA polymerase II-dependent transcription > transcription co-activation > MEDIATOR complex > head module > component *(MED20) (8):
Soltu.DM.12G021730 Soltu.DM.12G021700 Soltu.DM.12G021680 Soltu.DM.12G021690 Soltu.DM.09G015110 Soltu.DM.12G021770 Sotub05g020260 Soltu.DM.12G026070

RNA biosynthesis > RNA polymerase II-dependent transcription > transcription co-activation > MEDIATOR complex > head module > component *(MED22) (1):
Soltu.DM.03G022480

RNA biosynthesis > RNA polymerase II-dependent transcription > transcription co-activation > MEDIATOR complex > head module > component *(MED28) (3):
Sotub08g006810, LOC102588900, Soltu.DM.08G019290

RNA biosynthesis > RNA polymerase II-dependent transcription > transcription co-activation > MEDIATOR complex > head module > component *(MED30) (1):
- Soltu.DM.08G001870

Identifier: 14.3.4.5.1
Parent bin: RNA biosynthesis > RNA polymerase II-dependent transcription > transcription co-activation > MEDIATOR complex
Child terms with annotated genes: RNA biosynthesis > RNA polymerase II-dependent transcription > transcription co-activation > MEDIATOR complex > head module > component *(MED6) (2); RNA biosynthesis > RNA polymerase II-dependent transcription > transcription co-activation > MEDIATOR complex > head module > component *(MED8) (1); RNA biosynthesis > RNA polymerase II-dependent transcription > transcription co-activation > MEDIATOR complex > head module > component *(MED11) (1); RNA biosynthesis > RNA polymerase II-dependent transcription > transcription co-activation > MEDIATOR complex > head module > component *(MED17) (1); RNA biosynthesis > RNA polymerase II-dependent transcription > transcription co-activation > MEDIATOR complex > head module > component *(MED18) (2); RNA biosynthesis > RNA polymerase II-dependent transcription > transcription co-activation > MEDIATOR complex > head module > component *(MED19) (3); RNA biosynthesis > RNA polymerase II-dependent transcription > transcription co-activation > MEDIATOR complex > head module > component *(MED20) (8); RNA biosynthesis > RNA polymerase II-dependent transcription > transcription co-activation > MEDIATOR complex > head module > component *(MED22) (1); RNA biosynthesis > RNA polymerase II-dependent transcription > transcription co-activation > MEDIATOR complex > head module > component *(MED28) (3); RNA biosynthesis > RNA polymerase II-dependent transcription > transcription co-activation > MEDIATOR complex > head module > component *(MED30) (1)
